Gut microbiome atlas model msp_0889: Fatty Acid Degradation
Organism: unclassified Phascolarctobacterium (metagenomic species pangenome msp_0889)
9 reactions.
The model file names no subsystems; reactions are grouped by the subsystem or pathway that their identifiers have in BiGG, VMH, KEGG or MetaCyc, so a group may be only a fragment of its pathway.

1. Palmitoyl-CoA:oxygen 2-oxidoreductase (rxn00946), EC 1.3.3.6, 1.3.99.3, 1.3.99.13, 1.3.99.-
   FADH2 + (2E)-Hexadecenoyl-CoA → FAD + Palmitoyl-CoA  (cytosol)

2. (S)-3-Hydroxybutanoyl-CoA hydro-lyase (rxn02167), EC 4.2.1.17
   (S)-3-Hydroxybutyryl-CoA ⇌ H2O + Crotonyl-CoA  (cytosol)

3. Butanoyl-CoA:oxygen 2-oxidoreductase (rxn00872), EC 1.3.3.6, 1.3.99.2, 1.3.99.3, 1.3.99.-
   Crotonyl-CoA + FADH2 → FAD + Butyryl-CoA  (cytosol)

4. Octanoyl-CoA:oxygen 2-oxidoreductase (rxn02679), EC 1.3.3.6, 1.3.99.3, 1.3.99.13, 1.3.99.-
   FADH2 + (2E)-Octenoyl-CoA → FAD + Octanoyl-CoA  (cytosol)

5. Lauroyl-CoA:(acceptor) 2,3-oxidoreductase (rxn02720), EC 1.3.3.6, 1.3.99.3, 1.3.99.13, 1.3.99.-
   FADH2 + (2E)-Dodecenoyl-CoA → FAD + Lauroyl-CoA  (cytosol)

6. Tetradecanoyl-CoA:(acceptor) 2,3-oxidoreductase (rxn02803), EC 1.3.3.6, 1.3.99.3, 1.3.99.13, 1.3.99.-
   FADH2 + (2E)-Tetradecenoyl-CoA → FAD + Myristoyl-CoA  (cytosol)

7. Hexanoyl-CoA:(acceptor) 2,3-oxidoreductase (rxn03251), EC 1.3.3.6, 1.3.99.2, 1.3.99.3, 1.3.99.13, 1.3.99.-
   FADH2 + (2E)-Hexenoyl-CoA → FAD + Hexanoyl-CoA  (cytosol)

8. Decanoyl-CoA:(acceptor) 2,3-oxidoreductase (rxn03253), EC 1.3.3.6, 1.3.99.3, 1.3.99.13, 1.3.99.-
   FADH2 + (2E)-Decenoyl-CoA → FAD + Decanoyl-CoA  (cytosol)

9. Rubredoxin:NAD+ oxidoreductase (rxn06071), EC 1.18.1.1, 1.18.1.4
   NAD + Reduced rubredoxin ⇌ NADH + H+ + Oxidized rubredoxin  (cytosol)